Sulfur metabolism in Takifugu flavidus

Class: Energy metabolism. Proteins placed by automatic annotation (unreviewed entries).

Member: sulfite oxidase (EC 1.8.3.1). Genes: D4764_04G0008980 (A0A5C6N7J7)
  sulfite + O2 + H2O = sulfate + H2O2 [RHEA:24600]
